Organism: Nitrososphaera viennensis EN76, genome GCF_000698785.1 (Nitrososphaerota); 8 of 10 orthologous groups of one pathway present.

- PyrB, Asparta (COG0540; Hte carbamoyltransferase, catalytic subunit): NVIE_RS10195 (WP_075055150.1, 311 aa)
- AllB, Dihydroorotase (COG0044; EC 3.5.2.3): NVIE_RS00810 (WP_075053581.1, 468 aa)
  (S)-dihydroorotate + H2O = N-carbamoyl-L-aspartate + H(+)
- PyrD, Dihydroorotate dehydrogenase (COG0167; EC 1.3.5.2): NVIE_RS13555 (WP_158435255.1, 415 aa)
  (S)-dihydroorotate + a quinone = orotate + a quinol
- PyrE, Orotate phosphoribosyltransferase (COG0461; EC 2.4.2.10): NVIE_RS08535 (WP_084790720.1, 210 aa)
  orotidine 5'-phosphate + diphosphate = orotate + 5-phospho-alpha-D-ribose 1-diphosphate
- PyrF, Orotidine-5'-phosphate decarboxylase (COG0284; EC 4.1.1.23): NVIE_RS08310 (WP_075054850.1, 254 aa)
  orotidine 5'-phosphate + H(+) = UMP + CO2
- PyrH, Uridylate kinase (COG0528; EC 2.7.4.22): NVIE_RS13345 (WP_075055698.1, 231 aa)
  UMP + ATP = UDP + ADP
- Ndk, Nucleoside diphosphate kinase (COG0105; EC 2.7.4.6): NVIE_RS14005 (WP_075055810.1, 134 aa)
  (1) a ribonucleoside 5'-diphosphate + ATP = a ribonucleoside 5'-triphosphate + ADP. (2) a 2'-deoxyribonucleoside 5'-diphosphate + ATP = a 2'-deoxyribonucleoside 5'-triphosphate + ADP
- PyrG, CTP synthase (UTP-ammonia lyase) (COG0504; EC 6.3.4.2): NVIE_RS02710 (WP_227717452.1, 542 aa)
  UTP + L-glutamine + ATP + H2O = CTP + L-glutamate + ADP + phosphate + 2 H(+)
Not found in this genome: PyrC (COG0418), Adk (COG0563)

Pathway or system: Pyrimidine biosynthesis.
